Organism: Zoysia pacifica
Source: PlantRegMap (part 7 of 9)

Genes with the motif in their promoter, continued:
Zpz_sc01838.1.g00120.1.am.mkhc Zpz_sc01838.1.g00130.1.sm.mkhc Zpz_sc01838.1.g00140.1.es.mkhc Zpz_sc01839.1.g00010.1.am.mk Zpz_sc01840.1.g00050.1.sm.mk Zpz_sc01841.1.g00020.1.am.mk Zpz_sc01841.1.g00080.1.sm.mkhc Zpz_sc01842.1.g00040.1.sm.mkhc Zpz_sc01844.1.g00020.1.am.mk Zpz_sc01845.1.g00010.1.am.mk Zpz_sc01847.1.g00090.1.am.mkhc Zpz_sc01847.1.g00110.1.am.mk Zpz_sc01847.1.g00140.1.am.mkhc Zpz_sc01847.1.g00150.1.am.mk Zpz_sc01849.1.g00050.1.am.mk Zpz_sc01852.1.g00020.1.am.mk Zpz_sc01855.1.g00120.1.sm.mkhc Zpz_sc01857.1.g00020.1.am.mk Zpz_sc01857.1.g00140.1.am.mk Zpz_sc01857.1.g00150.1.am.mk Zpz_sc01859.1.g00090.1.am.mk Zpz_sc01859.1.g00100.1.am.mk Zpz_sc01859.1.g00120.1.am.mkhc Zpz_sc01860.1.g00060.1.sm.mkhc Zpz_sc01861.1.g00100.1.sm.mk
Zpz_sc01861.1.g00110.1.am.mk Zpz_sc01861.1.g00140.1.am.mk Zpz_sc01865.1.g00020.1.am.mk Zpz_sc01865.1.g00060.1.sm.mkhc Zpz_sc01866.1.g00050.1.am.mk Zpz_sc01868.1.g00090.1.sm.mk Zpz_sc01869.1.g00020.1.am.mk Zpz_sc01869.1.g00030.1.sm.mkhc Zpz_sc01870.1.g00020.1.am.mk Zpz_sc01870.1.g00060.1.am.mk Zpz_sc01871.1.g00150.1.sm.mk Zpz_sc01873.1.g00040.1.am.mk Zpz_sc01874.1.g00010.1.am.mk Zpz_sc01876.1.g00040.1.sm.mkhc Zpz_sc01879.1.g00070.1.sm.mk Zpz_sc01880.1.g00090.1.sm.mk Zpz_sc01881.1.g00030.1.am.mkhc Zpz_sc01881.1.g00050.1.am.mkhc Zpz_sc01884.1.g00120.1.am.mk Zpz_sc01885.1.g00010.1.sm.mk Zpz_sc01885.1.g00020.1.sm.mkhc Zpz_sc01886.1.g00070.1.am.mk Zpz_sc01886.1.g00090.1.am.mk Zpz_sc01886.1.g00100.1.sm.mk Zpz_sc01887.1.g00030.1.am.mk
Zpz_sc01887.1.g00060.1.sm.mkhc Zpz_sc01887.1.g00100.1.am.mk Zpz_sc01888.1.g00080.1.am.mk Zpz_sc01888.1.g00090.1.sm.mkhc Zpz_sc01889.1.g00040.1.am.mk Zpz_sc01890.1.g00030.1.am.mk Zpz_sc01891.1.g00060.1.am.mk Zpz_sc01891.1.g00070.1.am.mk Zpz_sc01891.1.g00080.1.am.mk Zpz_sc01892.1.g00010.1.sm.mkhc Zpz_sc01892.1.g00020.1.am.mk Zpz_sc01892.1.g00030.1.sm.mk Zpz_sc01893.1.g00080.1.am.mk Zpz_sc01893.1.g00120.1.am.mk Zpz_sc01894.1.g00100.1.sm.mkhc Zpz_sc01894.1.g00150.1.am.mk Zpz_sc01895.1.g00090.1.am.mk Zpz_sc01896.1.g00070.1.am.mk Zpz_sc01897.1.g00050.1.sm.mk Zpz_sc01899.1.g00060.1.sm.mk Zpz_sc01900.1.g00040.1.am.mk Zpz_sc01901.1.g00080.1.am.mk Zpz_sc01902.1.g00030.1.am.mkhc Zpz_sc01905.1.g00050.1.am.mkhc Zpz_sc01907.1.g00020.1.sm.mk
Zpz_sc01907.1.g00030.1.am.mkhc Zpz_sc01907.1.g00080.1.sm.mkhc Zpz_sc01907.1.g00130.1.am.mk Zpz_sc01912.1.g00050.1.sm.mkhc Zpz_sc01912.1.g00110.1.am.mk Zpz_sc01913.1.g00050.1.sm.mk Zpz_sc01913.1.g00100.1.am.mk Zpz_sc01915.1.g00070.1.am.mk Zpz_sc01915.1.g00090.1.sm.mkhc Zpz_sc01915.1.g00110.1.am.mk Zpz_sc01915.1.g00120.1.am.mk Zpz_sc01918.1.g00030.1.sm.mkhc Zpz_sc01919.1.g00020.1.sm.mk Zpz_sc01919.1.g00060.1.sm.mkhc Zpz_sc01920.1.g00050.1.am.mk Zpz_sc01922.1.g00040.1.sm.mkhc Zpz_sc01922.1.g00060.1.am.mk Zpz_sc01925.1.g00130.1.sm.mk Zpz_sc01926.1.g00090.1.sm.mkhc Zpz_sc01928.1.g00060.1.sm.mk Zpz_sc01928.1.g00140.1.sm.mk Zpz_sc01930.1.g00070.1.am.mk Zpz_sc01930.1.g00140.1.am.mk Zpz_sc01930.1.g00200.1.am.mk Zpz_sc01931.1.g00020.1.am.mk
Zpz_sc01932.1.g00010.1.sm.mk Zpz_sc01932.1.g00080.1.sm.mkhc Zpz_sc01932.1.g00100.1.sm.mkhc Zpz_sc01932.1.g00150.1.am.mk Zpz_sc01934.1.g00040.1.am.mk Zpz_sc01935.1.g00070.1.am.mkhc Zpz_sc01936.1.g00110.1.sm.mk Zpz_sc01937.1.g00130.1.sm.mkhc Zpz_sc01939.1.g00020.1.am.mk Zpz_sc01939.1.g00040.1.am.mk Zpz_sc01941.1.g00070.1.sm.mk Zpz_sc01941.1.g00090.1.sm.mk Zpz_sc01942.1.g00050.1.sm.mk Zpz_sc01944.1.g00080.1.am.mk Zpz_sc01945.1.g00070.1.sm.mkhc Zpz_sc01945.1.g00090.1.am.mk Zpz_sc01946.1.g00040.1.sm.mkhc Zpz_sc01946.1.g00090.1.sm.mkhc Zpz_sc01947.1.g00020.1.am.mk Zpz_sc01947.1.g00100.1.am.mk Zpz_sc01948.1.g00110.1.am.mk Zpz_sc01949.1.g00030.1.sm.mk Zpz_sc01949.1.g00050.1.am.mkhc Zpz_sc01950.1.g00040.1.am.mk Zpz_sc01951.1.g00020.1.am.mk
Zpz_sc01951.1.g00030.1.sm.mk Zpz_sc01951.1.g00040.1.sm.mkhc Zpz_sc01952.1.g00030.1.am.mkhc Zpz_sc01952.1.g00060.1.am.mk Zpz_sc01952.1.g00070.1.sm.mkhc Zpz_sc01952.1.g00130.1.am.mk Zpz_sc01952.1.g00140.1.am.mk Zpz_sc01953.1.g00010.1.am.mk Zpz_sc01953.1.g00050.1.am.mk Zpz_sc01953.1.g00090.1.am.mk Zpz_sc01954.1.g00050.1.sm.mkhc Zpz_sc01955.1.g00080.1.am.mk Zpz_sc01955.1.g00110.1.sm.mk Zpz_sc01956.1.g00050.1.sm.mkhc Zpz_sc01956.1.g00060.1.am.mk Zpz_sc01957.1.g00010.1.am.mk Zpz_sc01957.1.g00050.1.sm.mk Zpz_sc01957.1.g00060.1.am.mk Zpz_sc01957.1.g00070.1.am.mk Zpz_sc01959.1.g00030.1.sm.mkhc Zpz_sc01959.1.g00120.1.am.mk Zpz_sc01960.1.g00010.1.sm.mkhc Zpz_sc01962.1.g00100.1.am.mk Zpz_sc01963.1.g00010.1.am.mk Zpz_sc01963.1.g00120.1.sm.mk
Zpz_sc01963.1.g00180.1.sm.mkhc Zpz_sc01965.1.g00030.1.sm.mkhc Zpz_sc01966.1.g00060.1.am.mk Zpz_sc01966.1.g00070.1.sm.mk Zpz_sc01966.1.g00100.1.sm.mkhc Zpz_sc01968.1.g00070.1.am.mk Zpz_sc01971.1.g00040.1.am.mk Zpz_sc01971.1.g00060.1.am.mk Zpz_sc01971.1.g00090.1.sm.mk Zpz_sc01975.1.g00030.1.am.mk Zpz_sc01975.1.g00050.1.sm.mk Zpz_sc01979.1.g00080.1.am.mk Zpz_sc01980.1.g00020.1.am.mk Zpz_sc01981.1.g00020.1.am.mk Zpz_sc01982.1.g00060.1.am.mk Zpz_sc01982.1.g00080.1.sm.mk Zpz_sc01984.1.g00010.1.am.mk Zpz_sc01985.1.g00010.1.am.mk Zpz_sc01987.1.g00030.1.sm.mk Zpz_sc01987.1.g00110.1.sm.mk Zpz_sc01987.1.g00130.1.am.mk Zpz_sc01988.1.g00040.1.am.mk Zpz_sc01989.1.g00020.1.am.mk Zpz_sc01990.1.g00050.1.sm.mkhc Zpz_sc01990.1.g00080.1.am.mk
Zpz_sc01992.1.g00020.1.sm.mk Zpz_sc01992.1.g00040.1.am.mk Zpz_sc01992.1.g00070.1.am.mk Zpz_sc01993.1.g00010.1.am.mk Zpz_sc01994.1.g00050.1.am.mk Zpz_sc01994.1.g00060.1.sm.mk Zpz_sc01995.1.g00080.1.am.mk Zpz_sc01995.1.g00090.1.am.mkhc Zpz_sc01998.1.g00010.1.am.mk Zpz_sc01999.1.g00080.1.sm.mk Zpz_sc01999.1.g00090.1.am.mkhc Zpz_sc01999.1.g00140.1.am.mkhc Zpz_sc02002.1.g00030.1.am.mk Zpz_sc02003.1.g00030.1.sm.mkhc Zpz_sc02003.1.g00160.1.sm.mk Zpz_sc02003.1.g00180.1.sm.mk Zpz_sc02004.1.g00040.1.am.mk Zpz_sc02005.1.g00020.1.am.mk Zpz_sc02006.1.g00020.1.sm.mk Zpz_sc02009.1.g00020.1.sm.mkhc Zpz_sc02009.1.g00110.1.sm.mkhc Zpz_sc02009.1.g00130.1.am.mk Zpz_sc02009.1.g00160.1.am.mkhc Zpz_sc02009.1.g00170.1.sm.mkhc Zpz_sc02010.1.g00050.1.sm.mkhc
Zpz_sc02010.1.g00090.1.am.mk Zpz_sc02011.1.g00060.1.am.mk Zpz_sc02012.1.g00010.1.sm.mk Zpz_sc02014.1.g00020.1.am.mk Zpz_sc02015.1.g00030.1.sm.mk Zpz_sc02016.1.g00030.1.sm.mk Zpz_sc02016.1.g00160.1.am.mk Zpz_sc02016.1.g00210.1.am.mk Zpz_sc02017.1.g00020.1.sm.mkhc Zpz_sc02017.1.g00050.1.sm.mk Zpz_sc02018.1.g00100.1.am.mk Zpz_sc02019.1.g00060.1.am.mk Zpz_sc02020.1.g00130.1.am.mk Zpz_sc02021.1.g00050.1.sm.mkhc Zpz_sc02023.1.g00020.1.sm.mkhc Zpz_sc02025.1.g00020.1.sm.mkhc Zpz_sc02025.1.g00040.1.sm.mk Zpz_sc02025.1.g00070.1.sm.mk Zpz_sc02026.1.g00080.1.am.mk Zpz_sc02027.1.g00020.1.am.mk Zpz_sc02027.1.g00030.1.am.mk Zpz_sc02028.1.g00030.1.am.mk Zpz_sc02029.1.g00060.1.am.mk Zpz_sc02032.1.g00070.1.am.mk Zpz_sc02032.1.g00100.1.sm.mk
Zpz_sc02032.1.g00120.1.am.mk Zpz_sc02032.1.g00130.1.am.mk Zpz_sc02032.1.g00160.1.sm.mkhc Zpz_sc02033.1.g00090.1.am.mk Zpz_sc02033.1.g00110.1.am.mk Zpz_sc02035.1.g00080.1.sm.mk Zpz_sc02036.1.g00130.1.sm.mkhc Zpz_sc02038.1.g00030.1.sm.mk Zpz_sc02039.1.g00030.1.am.mk Zpz_sc02040.1.g00020.1.sm.mkhc Zpz_sc02040.1.g00080.1.sm.mk Zpz_sc02041.1.g00130.1.sm.mk Zpz_sc02042.1.g00020.1.am.mk Zpz_sc02042.1.g00080.1.am.mk Zpz_sc02042.1.g00090.1.am.mk Zpz_sc02044.1.g00100.1.sm.mk Zpz_sc02045.1.g00020.1.am.mk Zpz_sc02045.1.g00160.1.sm.mkhc Zpz_sc02047.1.g00070.1.sm.mkhc Zpz_sc02047.1.g00080.1.am.mk Zpz_sc02048.1.g00020.1.am.mk Zpz_sc02049.1.g00020.1.am.mk Zpz_sc02049.1.g00050.1.am.mk Zpz_sc02050.1.g00070.1.sm.mk Zpz_sc02053.1.g00030.1.sm.mk
Zpz_sc02053.1.g00040.1.sm.mk Zpz_sc02054.1.g00080.1.am.mk Zpz_sc02056.1.g00030.1.sm.mk Zpz_sc02056.1.g00080.1.sm.mkhc Zpz_sc02057.1.g00100.1.sm.mkhc Zpz_sc02058.1.g00010.1.am.mk Zpz_sc02060.1.g00130.1.am.mk Zpz_sc02062.1.g00060.1.am.mk Zpz_sc02065.1.g00010.1.am.mk Zpz_sc02065.1.g00020.1.am.mkhc Zpz_sc02067.1.g00050.1.sm.mk Zpz_sc02067.1.g00070.1.am.mk Zpz_sc02067.1.g00110.1.sm.mkhc Zpz_sc02068.1.g00060.1.sm.mk Zpz_sc02069.1.g00110.1.am.mk Zpz_sc02070.1.g00080.1.am.mk Zpz_sc02074.1.g00010.1.am.mk Zpz_sc02074.1.g00160.1.am.mk Zpz_sc02075.1.g00060.1.sm.mkhc Zpz_sc02075.1.g00070.1.am.mk Zpz_sc02076.1.g00050.1.am.mk Zpz_sc02079.1.g00030.1.am.mk Zpz_sc02080.1.g00070.1.am.mk Zpz_sc02081.1.g00050.1.am.mk Zpz_sc02081.1.g00080.1.am.mk
Zpz_sc02082.1.g00030.1.sm.mkhc Zpz_sc02083.1.g00020.1.sm.mkhc Zpz_sc02083.1.g00080.1.sm.mkhc Zpz_sc02083.1.g00090.1.es.mkhc Zpz_sc02084.1.g00020.1.am.mk Zpz_sc02084.1.g00040.1.sm.mkhc Zpz_sc02084.1.g00060.1.am.mkhc Zpz_sc02084.1.g00070.1.am.mkhc Zpz_sc02086.1.g00020.1.am.mk Zpz_sc02086.1.g00040.1.am.mk Zpz_sc02088.1.g00080.1.sm.mk Zpz_sc02088.1.g00090.1.es.mkhc Zpz_sc02089.1.g00090.1.am.mk Zpz_sc02090.1.g00010.1.sm.mk Zpz_sc02092.1.g00010.1.am.mk Zpz_sc02092.1.g00040.1.sm.mk Zpz_sc02092.1.g00070.1.am.mk Zpz_sc02092.1.g00090.1.am.mk Zpz_sc02092.1.g00110.1.sm.mkhc Zpz_sc02093.1.g00010.1.sm.mk Zpz_sc02093.1.g00020.1.sm.mkhc Zpz_sc02093.1.g00080.1.sm.mkhc Zpz_sc02093.1.g00110.1.am.mk Zpz_sc02094.1.g00030.1.am.mk Zpz_sc02095.1.g00010.1.am.mk
Zpz_sc02095.1.g00040.1.am.mk Zpz_sc02097.1.g00010.1.sm.mkhc Zpz_sc02097.1.g00040.1.sm.mk Zpz_sc02097.1.g00060.1.sm.mk Zpz_sc02099.1.g00010.1.am.mk Zpz_sc02099.1.g00020.1.sm.mk Zpz_sc02099.1.g00060.1.sm.mk Zpz_sc02099.1.g00090.1.am.mk Zpz_sc02102.1.g00020.1.am.mkhc Zpz_sc02102.1.g00100.1.sm.mkhc Zpz_sc02104.1.g00010.1.am.mk Zpz_sc02105.1.g00010.1.am.mk Zpz_sc02105.1.g00030.1.sm.mk Zpz_sc02106.1.g00050.1.am.mk Zpz_sc02106.1.g00060.1.am.mk Zpz_sc02107.1.g00010.1.am.mk Zpz_sc02109.1.g00070.1.sm.mkhc Zpz_sc02111.1.g00010.1.am.mk Zpz_sc02111.1.g00080.1.am.mk Zpz_sc02113.1.g00010.1.sm.mk Zpz_sc02114.1.g00020.1.sm.mk Zpz_sc02114.1.g00090.1.am.mkhc Zpz_sc02114.1.g00150.1.sm.mk Zpz_sc02115.1.g00010.1.am.mk Zpz_sc02115.1.g00040.1.sm.mk
Zpz_sc02115.1.g00050.1.sm.mkhc Zpz_sc02115.1.g00060.1.sm.mk Zpz_sc02116.1.g00090.1.sm.mk Zpz_sc02116.1.g00120.1.sm.mkhc Zpz_sc02117.1.g00020.1.sm.mkhc Zpz_sc02117.1.g00080.1.sm.mk Zpz_sc02118.1.g00040.1.sm.mkhc Zpz_sc02118.1.g00060.1.sm.mkhc Zpz_sc02118.1.g00150.1.sm.mkhc Zpz_sc02120.1.g00040.1.am.mk Zpz_sc02122.1.g00030.1.sm.mkhc Zpz_sc02124.1.g00050.1.sm.mk Zpz_sc02124.1.g00070.1.am.mkhc Zpz_sc02124.1.g00140.1.sm.mkhc Zpz_sc02125.1.g00050.1.am.mk Zpz_sc02125.1.g00060.1.am.mk Zpz_sc02126.1.g00100.1.am.mk Zpz_sc02127.1.g00040.1.am.mkhc Zpz_sc02127.1.g00120.1.am.mk Zpz_sc02128.1.g00070.1.am.mk Zpz_sc02130.1.g00080.1.sm.mkhc Zpz_sc02130.1.g00090.1.am.mkhc Zpz_sc02130.1.g00110.1.am.mk Zpz_sc02131.1.g00040.1.am.mk Zpz_sc02133.1.g00060.1.am.mk
Zpz_sc02133.1.g00090.1.sm.mkhc Zpz_sc02133.1.g00150.1.am.mk Zpz_sc02137.1.g00020.1.am.mk Zpz_sc02138.1.g00060.1.sm.mkhc Zpz_sc02138.1.g00070.1.sm.mk Zpz_sc02139.1.g00010.1.am.mk Zpz_sc02139.1.g00020.1.am.mk Zpz_sc02140.1.g00020.1.am.mk Zpz_sc02146.1.g00020.1.sm.mkhc Zpz_sc02148.1.g00100.1.sm.mkhc Zpz_sc02148.1.g00160.1.am.mk Zpz_sc02149.1.g00050.1.am.mk Zpz_sc02151.1.g00010.1.sm.mkhc Zpz_sc02151.1.g00030.1.sm.mkhc Zpz_sc02153.1.g00160.1.sm.mkhc Zpz_sc02154.1.g00010.1.sm.mkhc Zpz_sc02154.1.g00040.1.am.mk Zpz_sc02156.1.g00100.1.am.mk Zpz_sc02157.1.g00010.1.am.mk Zpz_sc02157.1.g00030.1.sm.mk Zpz_sc02157.1.g00040.1.sm.mkhc Zpz_sc02157.1.g00080.1.am.mk Zpz_sc02157.1.g00100.1.am.mkhc Zpz_sc02157.1.g00110.1.sm.mk Zpz_sc02159.1.g00060.1.am.mk
Zpz_sc02160.1.g00020.1.am.mk Zpz_sc02160.1.g00070.1.am.mkhc Zpz_sc02162.1.g00090.1.sm.mk Zpz_sc02164.1.g00030.1.am.mk Zpz_sc02166.1.g00090.1.am.mk Zpz_sc02167.1.g00010.1.am.mk Zpz_sc02167.1.g00100.1.am.mk Zpz_sc02168.1.g00060.1.sm.mk Zpz_sc02168.1.g00070.1.sm.mk Zpz_sc02171.1.g00010.1.am.mk Zpz_sc02171.1.g00040.1.am.mk Zpz_sc02172.1.g00050.1.am.mk Zpz_sc02173.1.g00160.1.am.mk Zpz_sc02174.1.g00090.1.am.mk Zpz_sc02176.1.g00050.1.sm.mk Zpz_sc02176.1.g00070.1.am.mk Zpz_sc02177.1.g00060.1.am.mk Zpz_sc02177.1.g00070.1.am.mk Zpz_sc02178.1.g00040.1.sm.mk Zpz_sc02179.1.g00040.1.sm.mkhc Zpz_sc02180.1.g00030.1.sm.mk Zpz_sc02180.1.g00040.1.am.mk Zpz_sc02180.1.g00060.1.sm.mk Zpz_sc02181.1.g00030.1.sm.mk Zpz_sc02181.1.g00100.1.sm.mkhc
Zpz_sc02182.1.g00010.1.sm.mkhc Zpz_sc02182.1.g00060.1.sm.mk Zpz_sc02183.1.g00060.1.am.mk Zpz_sc02185.1.g00100.1.sm.mkhc Zpz_sc02191.1.g00040.1.am.mkhc Zpz_sc02192.1.g00020.1.am.mk Zpz_sc02196.1.g00020.1.am.mk Zpz_sc02197.1.g00110.1.am.mk Zpz_sc02197.1.g00130.1.am.mkhc Zpz_sc02198.1.g00130.1.am.mk Zpz_sc02200.1.g00040.1.am.mk Zpz_sc02201.1.g00060.1.am.mk Zpz_sc02201.1.g00070.1.am.mkhc Zpz_sc02202.1.g00020.1.am.mk Zpz_sc02202.1.g00090.1.sm.mk Zpz_sc02203.1.g00010.1.es.mkhc Zpz_sc02204.1.g00020.1.sm.mkhc Zpz_sc02204.1.g00030.1.sm.mkhc Zpz_sc02204.1.g00050.1.sm.mkhc Zpz_sc02204.1.g00070.1.am.mk Zpz_sc02206.1.g00100.1.am.mkhc Zpz_sc02207.1.g00060.1.am.mk Zpz_sc02209.1.g00030.1.am.mk Zpz_sc02209.1.g00090.1.sm.mkhc Zpz_sc02209.1.g00100.1.sm.mkhc
Zpz_sc02210.1.g00030.1.sm.mkhc Zpz_sc02210.1.g00050.1.sm.mkhc Zpz_sc02210.1.g00080.1.am.mk Zpz_sc02213.1.g00020.1.sm.mkhc Zpz_sc02214.1.g00060.1.am.mk Zpz_sc02216.1.g00010.1.sm.mkhc Zpz_sc02216.1.g00030.1.am.mk Zpz_sc02220.1.g00040.1.am.mkhc Zpz_sc02220.1.g00050.1.am.mkhc Zpz_sc02220.1.g00060.1.am.mkhc Zpz_sc02223.1.g00010.1.sm.mk Zpz_sc02223.1.g00090.1.am.mk Zpz_sc02225.1.g00040.1.am.mk Zpz_sc02226.1.g00040.1.am.mk Zpz_sc02227.1.g00070.1.am.mk Zpz_sc02228.1.g00060.1.sm.mkhc Zpz_sc02229.1.g00130.1.sm.mkhc Zpz_sc02230.1.g00040.1.sm.mkhc Zpz_sc02231.1.g00140.1.am.mk Zpz_sc02232.1.g00010.1.am.mk Zpz_sc02232.1.g00020.1.sm.mkhc Zpz_sc02232.1.g00030.1.am.mk Zpz_sc02232.1.g00150.1.am.mk Zpz_sc02233.1.g00040.1.sm.mk Zpz_sc02234.1.g00030.1.sm.mkhc
Zpz_sc02234.1.g00110.1.sm.mk Zpz_sc02235.1.g00020.1.am.mk Zpz_sc02236.1.g00060.1.am.mk Zpz_sc02236.1.g00080.1.am.mk Zpz_sc02237.1.g00030.1.am.mk Zpz_sc02238.1.g00020.1.am.mkhc Zpz_sc02238.1.g00090.1.am.mk Zpz_sc02240.1.g00050.1.sm.mkhc Zpz_sc02241.1.g00030.1.am.mk Zpz_sc02241.1.g00040.1.sm.mk Zpz_sc02241.1.g00060.1.sm.mk Zpz_sc02242.1.g00080.1.am.mk Zpz_sc02242.1.g00180.1.sm.mk Zpz_sc02243.1.g00030.1.am.mkhc Zpz_sc02243.1.g00130.1.sm.mk Zpz_sc02244.1.g00050.1.am.mk Zpz_sc02245.1.g00070.1.es.mkhc Zpz_sc02245.1.g00110.1.am.mk Zpz_sc02246.1.g00050.1.am.mk Zpz_sc02247.1.g00010.1.am.mk Zpz_sc02247.1.g00020.1.am.mk Zpz_sc02248.1.g00040.1.am.mk Zpz_sc02249.1.g00050.1.am.mk Zpz_sc02249.1.g00070.1.am.mk Zpz_sc02249.1.g00080.1.sm.mk
Zpz_sc02250.1.g00020.1.es.mkhc Zpz_sc02250.1.g00030.1.sm.mkhc Zpz_sc02250.1.g00040.1.sm.mk Zpz_sc02250.1.g00060.1.am.mk Zpz_sc02250.1.g00080.1.am.mk Zpz_sc02252.1.g00020.1.sm.mkhc Zpz_sc02252.1.g00030.1.sm.mk Zpz_sc02254.1.g00120.1.am.mk Zpz_sc02255.1.g00010.1.am.mk Zpz_sc02255.1.g00040.1.am.mk Zpz_sc02256.1.g00060.1.sm.mkhc Zpz_sc02257.1.g00040.1.sm.mk Zpz_sc02258.1.g00010.1.am.mk Zpz_sc02258.1.g00100.1.sm.mkhc Zpz_sc02258.1.g00150.1.sm.mk Zpz_sc02259.1.g00050.1.sm.mk Zpz_sc02262.1.g00020.1.sm.mkhc Zpz_sc02262.1.g00050.1.sm.mk Zpz_sc02262.1.g00070.1.am.mk Zpz_sc02264.1.g00010.1.am.mk Zpz_sc02265.1.g00040.1.am.mk Zpz_sc02265.1.g00060.1.am.mkhc Zpz_sc02265.1.g00100.1.sm.mkhc Zpz_sc02266.1.g00040.1.am.mk Zpz_sc02266.1.g00050.1.am.mk
Zpz_sc02268.1.g00110.1.am.mk Zpz_sc02269.1.g00080.1.am.mk Zpz_sc02272.1.g00030.1.am.mk Zpz_sc02272.1.g00060.1.sm.mk Zpz_sc02276.1.g00050.1.am.mk Zpz_sc02277.1.g00070.1.sm.mkhc Zpz_sc02278.1.g00070.1.am.mk Zpz_sc02279.1.g00020.1.am.mk Zpz_sc02279.1.g00070.1.sm.mkhc Zpz_sc02280.1.g00040.1.am.mk Zpz_sc02280.1.g00050.1.am.mk Zpz_sc02281.1.g00080.1.sm.mk Zpz_sc02281.1.g00090.1.sm.mkhc Zpz_sc02282.1.g00010.1.sm.mkhc Zpz_sc02282.1.g00020.1.am.mk Zpz_sc02282.1.g00040.1.am.mk Zpz_sc02282.1.g00070.1.am.mk Zpz_sc02282.1.g00090.1.am.mk Zpz_sc02283.1.g00010.1.am.mk Zpz_sc02284.1.g00040.1.am.mk Zpz_sc02285.1.g00090.1.am.mk Zpz_sc02288.1.g00010.1.am.mk Zpz_sc02291.1.g00080.1.am.mkhc Zpz_sc02292.1.g00040.1.am.mk Zpz_sc02293.1.g00010.1.sm.mk
Zpz_sc02293.1.g00050.1.am.mk Zpz_sc02294.1.g00020.1.am.mk Zpz_sc02295.1.g00020.1.sm.mkhc Zpz_sc02297.1.g00030.1.sm.mk Zpz_sc02298.1.g00110.1.sm.mkhc Zpz_sc02299.1.g00060.1.am.mk Zpz_sc02300.1.g00090.1.am.mk Zpz_sc02301.1.g00030.1.sm.mk Zpz_sc02302.1.g00090.1.sm.mk Zpz_sc02302.1.g00120.1.sm.mkhc Zpz_sc02302.1.g00150.1.sm.mkhc Zpz_sc02302.1.g00160.1.sm.mkhc Zpz_sc02306.1.g00020.1.am.mk Zpz_sc02306.1.g00050.1.am.mk Zpz_sc02307.1.g00180.1.sm.mk Zpz_sc02308.1.g00020.1.am.mk Zpz_sc02309.1.g00020.1.am.mk Zpz_sc02310.1.g00080.1.am.mk Zpz_sc02311.1.g00010.1.sm.mkhc Zpz_sc02312.1.g00110.1.am.mk Zpz_sc02313.1.g00010.1.sm.mk Zpz_sc02315.1.g00030.1.am.mk Zpz_sc02317.1.g00110.1.am.mk Zpz_sc02318.1.g00020.1.am.mk Zpz_sc02318.1.g00050.1.am.mk
Zpz_sc02319.1.g00090.1.sm.mk Zpz_sc02321.1.g00030.1.am.mkhc Zpz_sc02321.1.g00040.1.am.mk Zpz_sc02324.1.g00010.1.es.mkhc Zpz_sc02324.1.g00030.1.sm.mkhc Zpz_sc02324.1.g00130.1.am.mkhc Zpz_sc02325.1.g00060.1.am.mk Zpz_sc02325.1.g00100.1.am.mk Zpz_sc02325.1.g00110.1.sm.mkhc Zpz_sc02326.1.g00090.1.am.mk Zpz_sc02326.1.g00100.1.am.mk Zpz_sc02327.1.g00020.1.sm.mk Zpz_sc02328.1.g00010.1.am.mk Zpz_sc02328.1.g00020.1.am.mk Zpz_sc02329.1.g00030.1.am.mk Zpz_sc02331.1.g00080.1.am.mk Zpz_sc02333.1.g00070.1.sm.mk Zpz_sc02334.1.g00010.1.am.mk Zpz_sc02336.1.g00010.1.am.mk Zpz_sc02336.1.g00020.1.sm.mkhc Zpz_sc02336.1.g00140.1.sm.mkhc Zpz_sc02338.1.g00010.1.sm.mk Zpz_sc02339.1.g00030.1.am.mk Zpz_sc02339.1.g00090.1.am.mk Zpz_sc02340.1.g00070.1.sm.mkhc
Zpz_sc02340.1.g00080.1.am.mkhc Zpz_sc02341.1.g00050.1.sm.mkhc Zpz_sc02342.1.g00020.1.sm.mkhc Zpz_sc02343.1.g00040.1.am.mkhc Zpz_sc02344.1.g00050.1.am.mk Zpz_sc02344.1.g00070.1.am.mkhc Zpz_sc02345.1.g00080.1.am.mk Zpz_sc02346.1.g00040.1.sm.mkhc Zpz_sc02346.1.g00090.1.sm.mkhc Zpz_sc02346.1.g00100.1.am.mk Zpz_sc02346.1.g00110.1.sm.mkhc Zpz_sc02347.1.g00030.1.sm.mkhc Zpz_sc02348.1.g00020.1.am.mk Zpz_sc02349.1.g00040.1.sm.mkhc Zpz_sc02349.1.g00050.1.am.mk Zpz_sc02349.1.g00060.1.am.mk Zpz_sc02352.1.g00050.1.am.mk Zpz_sc02352.1.g00070.1.sm.mkhc Zpz_sc02352.1.g00080.1.sm.mkhc Zpz_sc02353.1.g00040.1.am.mk Zpz_sc02353.1.g00060.1.sm.mkhc Zpz_sc02356.1.g00040.1.am.mk Zpz_sc02357.1.g00020.1.am.mk Zpz_sc02357.1.g00040.1.sm.mk Zpz_sc02357.1.g00050.1.am.mk
Zpz_sc02362.1.g00050.1.sm.mkhc Zpz_sc02362.1.g00110.1.am.mk Zpz_sc02362.1.g00130.1.sm.mk Zpz_sc02362.1.g00170.1.am.mk Zpz_sc02363.1.g00030.1.am.mk Zpz_sc02364.1.g00070.1.sm.mkhc Zpz_sc02368.1.g00120.1.am.mk Zpz_sc02368.1.g00130.1.am.mk Zpz_sc02369.1.g00080.1.am.mk Zpz_sc02370.1.g00060.1.sm.mk Zpz_sc02371.1.g00070.1.sm.mk Zpz_sc02372.1.g00050.1.am.mk Zpz_sc02373.1.g00040.1.sm.mk Zpz_sc02374.1.g00070.1.am.mk Zpz_sc02375.1.g00040.1.sm.mkhc Zpz_sc02375.1.g00070.1.am.mk Zpz_sc02377.1.g00020.1.am.mk Zpz_sc02377.1.g00060.1.am.mk Zpz_sc02379.1.g00010.1.sm.mkhc Zpz_sc02379.1.g00050.1.sm.mkhc Zpz_sc02379.1.g00090.1.am.mk Zpz_sc02385.1.g00060.1.am.mk Zpz_sc02386.1.g00040.1.sm.mkhc Zpz_sc02388.1.g00060.1.am.mk Zpz_sc02389.1.g00030.1.am.mk
Zpz_sc02389.1.g00040.1.am.mkhc Zpz_sc02390.1.g00060.1.am.mk Zpz_sc02391.1.g00040.1.am.mkhc Zpz_sc02391.1.g00070.1.am.mkhc Zpz_sc02391.1.g00110.1.sm.mk Zpz_sc02392.1.g00010.1.sm.mk Zpz_sc02392.1.g00020.1.sm.mk Zpz_sc02393.1.g00050.1.sm.mkhc Zpz_sc02395.1.g00040.1.sm.mk Zpz_sc02395.1.g00140.1.am.mkhc Zpz_sc02398.1.g00040.1.am.mk Zpz_sc02398.1.g00070.1.am.mk Zpz_sc02399.1.g00050.1.sm.mk Zpz_sc02399.1.g00070.1.am.mkhc Zpz_sc02400.1.g00120.1.sm.mk Zpz_sc02403.1.g00030.1.am.mk Zpz_sc02405.1.g00050.1.sm.mkhc Zpz_sc02409.1.g00050.1.sm.mkhc Zpz_sc02409.1.g00070.1.sm.mk Zpz_sc02409.1.g00090.1.sm.mkhc Zpz_sc02409.1.g00130.1.am.mk Zpz_sc02410.1.g00130.1.am.mkhc Zpz_sc02412.1.g00030.1.am.mk Zpz_sc02412.1.g00040.1.am.mk Zpz_sc02412.1.g00080.1.sm.mk
Zpz_sc02413.1.g00040.1.am.mk Zpz_sc02413.1.g00090.1.sm.mk Zpz_sc02414.1.g00180.1.sm.mkhc Zpz_sc02415.1.g00010.1.sm.mkhc Zpz_sc02415.1.g00020.1.sm.mkhc Zpz_sc02416.1.g00100.1.sm.mkhc Zpz_sc02416.1.g00120.1.am.mk Zpz_sc02416.1.g00180.1.am.mk Zpz_sc02420.1.g00010.1.am.mk Zpz_sc02420.1.g00020.1.sm.mk Zpz_sc02420.1.g00040.1.am.mk Zpz_sc02421.1.g00120.1.am.mkhc Zpz_sc02421.1.g00140.1.sm.mkhc Zpz_sc02422.1.g00040.1.am.mkhc Zpz_sc02423.1.g00020.1.sm.mk Zpz_sc02424.1.g00010.1.am.mk Zpz_sc02424.1.g00030.1.am.mk Zpz_sc02425.1.g00010.1.am.mkhc Zpz_sc02426.1.g00080.1.am.mk Zpz_sc02426.1.g00090.1.am.mk Zpz_sc02428.1.g00060.1.am.mk Zpz_sc02430.1.g00010.1.am.mk Zpz_sc02431.1.g00140.1.sm.mk Zpz_sc02432.1.g00020.1.am.mk Zpz_sc02434.1.g00060.1.sm.mkhc
Zpz_sc02435.1.g00010.1.am.mk Zpz_sc02436.1.g00040.1.sm.mkhc Zpz_sc02438.1.g00020.1.sm.mk Zpz_sc02438.1.g00030.1.am.mk Zpz_sc02438.1.g00040.1.sm.mk Zpz_sc02438.1.g00080.1.am.mk Zpz_sc02439.1.g00040.1.am.mk Zpz_sc02440.1.g00030.1.sm.mkhc Zpz_sc02440.1.g00080.1.sm.mk Zpz_sc02441.1.g00010.1.am.mk Zpz_sc02442.1.g00030.1.am.mkhc Zpz_sc02442.1.g00100.1.am.mk Zpz_sc02444.1.g00010.1.am.mk Zpz_sc02444.1.g00050.1.am.mk Zpz_sc02445.1.g00010.1.sm.mk Zpz_sc02445.1.g00060.1.sm.mk Zpz_sc02446.1.g00010.1.am.mk Zpz_sc02446.1.g00020.1.am.mk Zpz_sc02446.1.g00060.1.am.mk Zpz_sc02448.1.g00110.1.sm.mk Zpz_sc02452.1.g00040.1.sm.mkhc Zpz_sc02452.1.g00050.1.sm.mkhc Zpz_sc02452.1.g00090.1.am.mkhc Zpz_sc02453.1.g00040.1.am.mk Zpz_sc02454.1.g00050.1.am.mk
Zpz_sc02454.1.g00120.1.am.mk Zpz_sc02456.1.g00100.1.am.mk Zpz_sc02456.1.g00110.1.am.mk Zpz_sc02456.1.g00140.1.am.mk Zpz_sc02459.1.g00090.1.am.mk Zpz_sc02459.1.g00100.1.am.mk Zpz_sc02460.1.g00140.1.sm.mk Zpz_sc02461.1.g00010.1.sm.mkhc Zpz_sc02463.1.g00090.1.am.mk Zpz_sc02466.1.g00070.1.am.mk Zpz_sc02467.1.g00010.1.sm.mkhc Zpz_sc02467.1.g00040.1.am.mk Zpz_sc02468.1.g00030.1.sm.mk Zpz_sc02468.1.g00090.1.am.mk Zpz_sc02468.1.g00110.1.am.mk Zpz_sc02469.1.g00010.1.am.mk Zpz_sc02469.1.g00080.1.am.mk Zpz_sc02470.1.g00010.1.am.mk Zpz_sc02470.1.g00090.1.sm.mk Zpz_sc02471.1.g00070.1.am.mk Zpz_sc02471.1.g00080.1.am.mk Zpz_sc02471.1.g00090.1.am.mk Zpz_sc02472.1.g00010.1.am.mk Zpz_sc02474.1.g00030.1.am.mk Zpz_sc02474.1.g00050.1.am.mk
Zpz_sc02474.1.g00070.1.sm.mkhc Zpz_sc02475.1.g00050.1.am.mk Zpz_sc02475.1.g00110.1.am.mk Zpz_sc02475.1.g00120.1.am.mk Zpz_sc02476.1.g00030.1.am.mk Zpz_sc02477.1.g00030.1.am.mk Zpz_sc02478.1.g00030.1.es.mkhc Zpz_sc02479.1.g00050.1.am.mkhc Zpz_sc02479.1.g00100.1.sm.mkhc Zpz_sc02480.1.g00060.1.am.mk Zpz_sc02480.1.g00070.1.am.mk Zpz_sc02481.1.g00030.1.am.mk Zpz_sc02485.1.g00010.1.sm.mkhc Zpz_sc02487.1.g00050.1.am.mk Zpz_sc02488.1.g00010.1.am.mk Zpz_sc02488.1.g00020.1.am.mk Zpz_sc02490.1.g00010.1.am.mk Zpz_sc02491.1.g00030.1.sm.mk Zpz_sc02492.1.g00010.1.sm.mk Zpz_sc02497.1.g00030.1.am.mk Zpz_sc02497.1.g00040.1.am.mk Zpz_sc02498.1.g00020.1.am.mk Zpz_sc02501.1.g00010.1.am.mk Zpz_sc02501.1.g00030.1.am.mk Zpz_sc02502.1.g00020.1.sm.mkhc
Zpz_sc02502.1.g00030.1.am.mk Zpz_sc02503.1.g00040.1.sm.mk Zpz_sc02504.1.g00010.1.am.mkhc Zpz_sc02506.1.g00090.1.sm.mk Zpz_sc02506.1.g00130.1.sm.mk Zpz_sc02507.1.g00050.1.am.mk Zpz_sc02508.1.g00050.1.sm.mkhc Zpz_sc02510.1.g00040.1.am.mk Zpz_sc02510.1.g00050.1.sm.mk Zpz_sc02512.1.g00050.1.sm.mk Zpz_sc02512.1.g00070.1.am.mk Zpz_sc02512.1.g00100.1.sm.mk Zpz_sc02513.1.g00050.1.sm.mk Zpz_sc02514.1.g00040.1.am.mk Zpz_sc02514.1.g00070.1.am.mk Zpz_sc02514.1.g00120.1.am.mk Zpz_sc02515.1.g00010.1.am.mk Zpz_sc02515.1.g00060.1.sm.mk Zpz_sc02515.1.g00090.1.sm.mk Zpz_sc02518.1.g00030.1.am.mk Zpz_sc02518.1.g00070.1.sm.mkhc Zpz_sc02518.1.g00080.1.sm.mkhc Zpz_sc02520.1.g00050.1.am.mkhc Zpz_sc02521.1.g00030.1.am.mk Zpz_sc02521.1.g00040.1.sm.mkhc
Zpz_sc02522.1.g00020.1.sm.mkhc Zpz_sc02522.1.g00040.1.sm.mkhc Zpz_sc02523.1.g00010.1.sm.mk Zpz_sc02524.1.g00010.1.am.mk Zpz_sc02525.1.g00020.1.am.mk Zpz_sc02525.1.g00070.1.am.mk Zpz_sc02526.1.g00010.1.am.mkhc Zpz_sc02526.1.g00040.1.sm.mkhc Zpz_sc02528.1.g00040.1.am.mk Zpz_sc02528.1.g00060.1.sm.mk Zpz_sc02528.1.g00080.1.sm.mkhc Zpz_sc02532.1.g00020.1.am.mk Zpz_sc02534.1.g00030.1.am.mkhc Zpz_sc02534.1.g00060.1.sm.mk Zpz_sc02535.1.g00030.1.am.mk Zpz_sc02535.1.g00070.1.sm.mkhc Zpz_sc02537.1.g00010.1.sm.mk Zpz_sc02537.1.g00110.1.am.mk Zpz_sc02539.1.g00040.1.am.mk Zpz_sc02539.1.g00050.1.am.mk Zpz_sc02539.1.g00090.1.am.mk Zpz_sc02539.1.g00100.1.am.mk Zpz_sc02540.1.g00020.1.sm.mkhc Zpz_sc02542.1.g00050.1.am.mk Zpz_sc02546.1.g00050.1.am.mk
Zpz_sc02547.1.g00020.1.sm.mkhc Zpz_sc02548.1.g00030.1.am.mk Zpz_sc02548.1.g00040.1.am.mk Zpz_sc02549.1.g00020.1.sm.mkhc Zpz_sc02549.1.g00030.1.sm.mk Zpz_sc02549.1.g00070.1.am.mk Zpz_sc02550.1.g00020.1.sm.mkhc Zpz_sc02552.1.g00040.1.am.mk Zpz_sc02553.1.g00010.1.sm.mkhc Zpz_sc02555.1.g00070.1.am.mk Zpz_sc02555.1.g00080.1.am.mk Zpz_sc02556.1.g00100.1.am.mk Zpz_sc02556.1.g00110.1.am.mk Zpz_sc02558.1.g00040.1.sm.mkhc Zpz_sc02559.1.g00070.1.am.mk Zpz_sc02560.1.g00070.1.sm.mk Zpz_sc02561.1.g00040.1.sm.mkhc Zpz_sc02561.1.g00050.1.sm.mk Zpz_sc02561.1.g00070.1.sm.mkhc Zpz_sc02562.1.g00030.1.sm.mkhc Zpz_sc02563.1.g00010.1.sm.mk Zpz_sc02564.1.g00070.1.am.mk Zpz_sc02565.1.g00020.1.sm.mk Zpz_sc02566.1.g00040.1.am.mk Zpz_sc02567.1.g00010.1.am.mk
Zpz_sc02567.1.g00050.1.sm.mkhc Zpz_sc02569.1.g00080.1.sm.mk Zpz_sc02569.1.g00110.1.am.mkhc Zpz_sc02570.1.g00010.1.am.mk Zpz_sc02570.1.g00030.1.sm.mk Zpz_sc02572.1.g00070.1.am.mk Zpz_sc02573.1.g00070.1.sm.mk Zpz_sc02575.1.g00030.1.sm.mk Zpz_sc02576.1.g00090.1.sm.mk Zpz_sc02576.1.g00120.1.am.mk Zpz_sc02577.1.g00140.1.sm.mkhc Zpz_sc02579.1.g00010.1.am.mk Zpz_sc02579.1.g00030.1.sm.mk Zpz_sc02580.1.g00050.1.sm.mkhc Zpz_sc02581.1.g00010.1.am.mk Zpz_sc02581.1.g00020.1.am.mk Zpz_sc02581.1.g00050.1.am.mk Zpz_sc02581.1.g00080.1.am.mk Zpz_sc02581.1.g00100.1.am.mk Zpz_sc02581.1.g00110.1.sm.mk Zpz_sc02582.1.g00030.1.am.mk Zpz_sc02583.1.g00020.1.sm.mk Zpz_sc02583.1.g00050.1.sm.mk Zpz_sc02583.1.g00070.1.am.mkhc Zpz_sc02584.1.g00030.1.sm.mkhc

Regulon: Zpz_sc00060.1.g00790.1.sm.mkhc targets
